Organism: Eutrema salsugineum
Source: EsalsugineumCyc enzyme list, placed on PMN pathways by enzyme name (computationally predicted pathway/genome database)

Reactions in order:
1. chorismate => prephenate (EC 5.4.99.5)
   enzyme: chorismate mutase, encoded by THHALV10014419M.G, THHALV10004549M.G, THHALV10018909M.G
2. prephenate + L-aspartate <=> L-arogenate + oxaloacetate (EC 2.6.1.78)
   no enzyme is linked to this step in the database
3. prephenate + L-glutamate <=> L-arogenate + 2-oxoglutarate (EC 2.6.1.79)
   no enzyme is linked to this step in the database
   follows step 1
4. L-arogenate + NAD+ => L-tyrosine + CO2 + NADH (EC 1.3.1.43)
   enzyme: arogenate dehydrogenase, encoded by THHALV10020287M.G, THHALV10008067M.G
   follows step 2

Genes (5): THHALV10014419M.G, THHALV10004549M.G, THHALV10018909M.G, THHALV10020287M.G, THHALV10008067M.G

The pathway described above is: L-tyrosine biosynthesis III

Identifier: PWY-6120
Pathway class: L-tyrosine Biosynthesis
Expected taxonomic range: Embryophyta; Fungi; Bacteria
References: PMID 12354106, 4206476, 4379953, 15171683, 2590341

Summary (from the reference record of this pathway):
General Background The three aromatic amino acids, L-tryptophan, L-tyrosine, and L-phenylalanine, derived from the common precursor chorismate, are constituents of proteins, and precursors of many plant secondary metabolites. Two steps are required for conversion of prephenate to L-tyrosine: a dehydrogenation/decarboxylation and a transamination. Two possible routes for this conversion are known. In the route described in tyrosine biosynthesis I the decarboxylation occurs first, resulting in the intermediate 4-hydroxyphenylpyruvate, followed by a transamination to L-tyrosine. In the second route, described here, transamination occurs first, resulting in formation of L-arogenate, which is subsequently decarboxylated to L-tyrosine. While the first route has been confirmed in many microorganisms, including E.coli and yeast, some other bacteria, including cyanobacteria, as well as many plants, employ the arogenate route [PMID 4206476, 3298985]. The two routes have been reported to co-exist in many microorganisms. In addition, the 4-hydroxyphenylpyruvate route cannot be completely ruled out for plants based on these facts: 1) early studies detected prephenate dehydrogenase activity in mung bean shoots [PMID 4379953]. 2) the Arabidopsis arogenate dehydrogenase TyrAAT2 presents a weak prephenate dehydrogenase activity [PMID 12354106], even though the high Km for prephenate and low specific activity of prephenate dehydrogenase reaction indicates the reaction is unlikely physiologically significant. Two types of arogenate dehydrogenase are known, that utilze either NADP+ or NAD+. These two types are described by the pathways tyrosine biosynthesis II and tyrosine biosynthesis III, respectively. About This Pathway The two key reactions in this pathway are catalyzed by the enzymes prephenate aminotransferase and arogenate dehydrogenase, respectively. Arogenate is the branch-point and the immediate precursor for the synthesis of both tyrosine and phenylalanine. Arogenate dehydrogenase is the key enzyme channeling arogenate towards tyrosine synthesis. Its activity is strongly feedback inhibited by tyrosine. The Arabidopsis arogenate dehydrogenase [PMID 12354106], as well as the enzyme from the cyanobacterium Synechocystis sp. PCC 6803 [PMID 15171683], are strictly NADP-dependent (see tyrosine biosynthesis II). The enzymes from maize and the actinobacterium Actinoplanes missouriensis [PMID 2590341] are strictly NAD-dependent.
